MapMan bin: RNA processing > RNA modification > acetylation
Species: Selaginella moellendorffii
Database: MapMan bin assignment (PLAZA 5.0)
Identifier: 16.5.9
Parent bin: RNA processing > RNA modification
Child terms with annotated genes: RNA processing > RNA modification > acetylation > tRNA/rRNA cytidine acetyltransferase (1); RNA processing > RNA modification > acetylation > adaptor protein (1)

RNA processing > RNA modification > acetylation > tRNA/rRNA cytidine acetyltransferase (1):
- SMO364G0954

RNA processing > RNA modification > acetylation > adaptor protein (1):
SMO013G0006
